EMBL GEMs Roseimaritima ulvae DSM 25454: Glyoxylate and dicarboxylate metabolism
Organism: Roseimaritima ulvae DSM 25454
3 reactions and 4 genes.
The model file names no subsystems; reactions are grouped by the subsystem or pathway that their identifiers have in BiGG, VMH, KEGG or MetaCyc, so a group may be only a fragment of its pathway.

1. Glyoxylate oxidase (GLXO1)
   Glyoxylate + H2O + Nicotinamide adenine dinucleotide → 2 H+ + Nicotinamide adenine dinucleotide - reduced + Oxalate  (cytosol)
   Genes: WP_068140849.1 or WP_068141593.1 or WP_084426135.1

2. Glycine oxidase (GLYO1), EC 1.4.3.19, 1.4.3.3
   Glycine + H2O + O2 → Glyoxylate + Hydrogen peroxide + Ammonium  (cytosol)
   Genes: WP_084426401.1

3. Serine-glyoxilate aminotransferase (SPT_syn), EC 2.6.1.45
   Glyoxylate + L-Serine ⇌ Glycine + Hydroxypyruvate  (cytosol)

Genes: WP_068140849.1, WP_068141593.1, WP_084426135.1, WP_084426401.1